Carbohydrate-Binding Module family CBM64
========================================

CAZy family.
Activities in Family: Module found at C-term of several Spirochaeta thermophila proteins. Binding to cellulose shown by Angelov, Loderer, Pompei & Liebl (2011) AEM, 77:5483-5489 [PMID - 21685171]
Note: Created after Angelov, Loderer, Pompei & Liebl (2011) AEM, 77:5483-5489 [PMID - 21685171]

Characterized enzymes:
xylanase (StCBM64B;STHERM_c17680), EC 3.2.1.8 - Spirochaeta thermophila DSM 6192; GenBank ADN02703.1; UniProt E0RP41
STHERM_c20630, EC 3.2.1.4 - Spirochaeta thermophila DSM 6192; GenBank ADN02997.1; UniProt E0RQU1
STHERM_c20640, EC 3.2.1.4 - Spirochaeta thermophila DSM 6192; GenBank ADN02998.1; UniProt E0RQU2
STHERM_c20650, EC 3.2.1.4 - Spirochaeta thermophila DSM 6192; GenBank ADN02999.1; UniProt E0RQU3
STHERM_c20620 (StX;StCBM64A), EC 3.2.1.4 - Spirochaeta thermophila DSM 6192; GenBank ADN02996.1; UniProt E0RQU0; PDB 5E9O, 5E9P, 6FFQ, 6FFU